A KEGG organism pathway
Organism: Acinonyx jubatus (cheetah) (Eukaryotes > Animals > Mammals > Carnivora)
Projected from a reference pathway through KEGG orthologs, so not all of it need apply to this organism.

Interactions and regulation (reference wiring, genes placed by orthology)
Key: -> activation, -| inhibition, => induced expression, =| repressed expression, --- binding, -+- dissociation, ..> indirect effect, -/- lost interaction, ... state change.
RAC1 -> the complex of WASF1/WASF2/WASF3 + ABI1 + NCKAP1L/NCKAP1 + CYFIP2/CYFIP1 + BRK1
CYTH4 group (CYTH4, CYTH1, CYTH3, CYTH2) -> ARF6
ARF6 -> ARF1/106988845 [ARF1_2]
ARF1/106988845 [ARF1_2] -> the complex of WASF1/WASF2/WASF3 + ABI1 + NCKAP1L/NCKAP1 + CYFIP2/CYFIP1 + BRK1
ARHGEF1 -> RHOA; CDC42/106972835 [CDC42]
CDC42/106972835 [CDC42] -> ACTB/ACTG1 (indirect effect)
RHOA -> ACTB/ACTG1 (indirect effect)
WASF1/WASF2/WASF3 -> ACTR2 group (ACTR2, ACTR3, ACTR3B, ARPC5L, ARPC5, ARPC4, ARPC3, ARPC1B, ARPC1A, ARPC2, 106978834 [ARPC3])
ACTR2 group -> ACTB/ACTG1
MYO1G group (MYO1G, MYO1F, MYO1E, MYO1A, MYO1H, MYO1B, MYO1C, MYO1D, MYO5C, MYO5A, MYO5B, MYO6, MYO10, MYH11, MYH10, MYH9, MYH14) --- ACTB/ACTG1
RAC1 -> WASF2
WASF2 -> ACTR2 group
F2 -> LPAR1 group (LPAR1, LPAR2, LPAR4, LPAR5)
LPAR1 group -> GNA12/GNA13
GNA12/GNA13 -> ARHGEF1/ARHGEF11/ARHGEF12
ARHGEF1/ARHGEF11/ARHGEF12 -> RHOA
RHOA -> ROCK1/ROCK2
1-Acyl-sn-glycerol 3-phosphate -> LPAR1 group
NHERF1 -> EZR
EZR -> RHOA (indirect effect)
TUBA8 group (TUBA8, TUBA1B, TUBA4A, TUBAL3, 106969284 [TUBA], 106969285 [TUBA], 106972801 [TUBA], 106983635 [TUBA], 128313779 [TUBA]) -| ARHGEF2
ARHGEF2 -> RHOA
CDC42/106972835 [CDC42] -> WASL/113595763 [WASL]
WASL/113595763 [WASL] -> ACTR2 group
TUBB group (TUBB, TUBB1, TUBB4A, TUBB2A, TUBB6, TUBB4B, 106973526 [TUBB], 106976166 [TUBB]) -| ARHGEF2
IL1B -> IL1R1
IL1R1 -> the complex of MYD88 + TIRAP
PTPN6/PTPN11/106988776 [PTPN11] -| TRAF6
TRAF6 -> the complex of TAB1/TAB2/TAB3 + MAP3K7
the complex of TAB1/TAB2/TAB3 + MAP3K7 -> the complex of IKBKB + CHUK + IKBKG (phosphorylation)
the complex of TAB1/TAB2/TAB3 + MAP3K7 -> MAPK3/MAPK1; MAPK9/MAPK10/MAPK8; MAPK14 group (MAPK14, MAPK13, MAPK12, MAPK11) (indirect effect)
the complex of IKBKB + CHUK + IKBKG phosphorylates NFKBIA/NFKBIB
NFKBIA/NFKBIB -+- the complex of RELA + NFKB1
the complex of RELA + NFKB1 => TNF; IL1B; IL6; CXCL8
MAPK9/MAPK10/MAPK8 -> FOS/JUN (phosphorylation)
FOS/JUN => TNF; IL1B; IL6; CXCL8
MAPK3/MAPK1 -> FOS/JUN (phosphorylation)
MAPK14 group -> FOS/JUN (phosphorylation)
NCK1/NCK2 -> WIPF3/WIPF2/WIPF1
WIPF3/WIPF2/WIPF1 -> WASL/113595763 [WASL]
Lipopolysaccharide -> TLR4
TLR4 -> the complex of MYD88 + TIRAP
TLR5 -> MYD88
MYD88 -> IRAK1/IRAK4
IRAK1/IRAK4 -> TRAF6
RPS3 -> RELA
TNF -> TNFRSF1A
TNFRSF1A -> TRADD; the complex of FADD + TRADD
TRADD -> TRAF2
TRAF2 -> RIPK1
RIPK1 -> the complex of TAB1/TAB2/TAB3 + MAP3K7
the complex of FADD + TRADD -> CASP8
CASP8 -> CASP3; CASP7
GAPDH/106974111 [GAPDH]/106974545 [GAPDH] -> TRAF2
TNFSF10 -> 106982854 [TNFRSF10A_B]
106982854 [TNFRSF10A_B] -> FADD
FADD -> CASP8
FASLG -> FAS
FAS -> FADD
TMBIM6 -| BAK1; BAX
BAX -> 106973875 [CYC] group (106973875 [CYC], 106982840 [CYC], 106986613 [CYC], 128316364 [CYC]) (indirect effect)
106973875 [CYC] group -> CASP9
CASP9 -> CASP3; CASP7
BAK1 -> 106973875 [CYC] group (indirect effect)
ABCF2 -| CASP9 (indirect effect)
NAIP -> NLRP4
NLRP4 -> 106979088 [PYCARD]
NLRP3 -> 106979088 [PYCARD]
Lipopolysaccharide -> 106976501 [CASP4]

Genes
GAPDH (106965447): glyceraldehyde-3-phosphate dehydrogenase [K00134; EC 1.2.1.12]
106974111: LOW QUALITY PROTEIN: glyceraldehyde-3-phosphate dehydrogenase-like [K00134; EC 1.2.1.12]
106974545: LOW QUALITY PROTEIN: glyceraldehyde-3-phosphate dehydrogenase-like [K00134; EC 1.2.1.12]
F2 (106978029): prothrombin [K01313; EC 3.4.21.5]
BAX (106988699): apoptosis regulator BAX [K02159]
CASP3 (106979326): caspase-3 isoform X3 [K02187; EC 3.4.22.56]
FADD (106982870): FAS-associated death domain protein [K02373]
NFKB1 (106984704): nuclear factor NF-kappa-B p105 subunit [K02580]
NFKBIB (106988322): NF-kappa-B inhibitor beta [K02581]
RIPK1 (106976163): receptor-interacting serine/threonine-protein kinase 1 [K02861; EC 2.7.11.1]
RPS3 (106977968): 40S ribosomal protein S3 [K02985]
TNF (106983958): tumor necrosis factor superfamily, member 2 [K03156]
TNFRSF1A (106965450): tumor necrosis factor receptor superfamily member 1A [K03158]
TRADD (106971422): tumor necrosis factor receptor type 1-associated DEATH domain protein [K03171]
TRAF2 (106989490): TNF receptor-associated factor 2 isoform X1 [K03173; EC 2.3.2.27]
TRAF6 (106976941): TNF receptor-associated factor 6 [K03175; EC 2.3.2.27]
LPAR4 (106987200): lysophosphatidic acid receptor 4 [K04275]
LPAR1 (106971772): lysophosphatidic acid receptor 1 [K04289]
LPAR2 (106969061): lysophosphatidic acid receptor 2 [K04291]
GNA12 (106984497): guanine nucleotide-binding protein subunit alpha-12 isoform X1 [K04346]
MAPK3 (106969232): mitogen-activated protein kinase 3 isoform X2 [K04371; EC 2.7.11.24]
MAPK1 (106990008): mitogen-activated protein kinase 1 [K04371; EC 2.7.11.24]
FOS (106974355): protein c-Fos [K04379]
IL1R1 (106968747): interleukin 1 receptor type I [K04386]
FASLG (106979842): tumor necrosis factor ligand superfamily member 6 [K04389]
FAS (106980953): tumor necrosis factor receptor superfamily member 6 [K04390]
RAC1 (106982604): ras-related C3 botulinum toxin substrate 1 isoform X2 [K04392]
106972835: cell division control protein 42 homolog [K04393]
CDC42 (106977652): cell division control protein 42 homolog isoform X1 [K04393]
106976501: caspase-1 isoform X1 [K04394; EC 3.4.22.57, 3.4.22.64]
CASP7 (106974123): caspase-7 [K04397; EC 3.4.22.60]
CASP8 (106987995): caspase-8 [K04398; EC 3.4.22.61]
CASP9 (106975594): caspase-9 isoform X1 [K04399; EC 3.4.22.62]
TAB1 (106981055): TAK1-binding protein 1 [K04403]
TAB2 (106987183): TAK1-binding protein 2 [K04404]
PAK1 (106976449): serine/threonine-protein kinase PAK 1 [K04409; EC 2.7.11.1]
PAK2 (106987894): serine/threonine-protein kinase PAK 2 [K04410; EC 2.7.11.1]
MAP3K7 (106983077): mitogen-activated protein kinase kinase kinase 7 isoform X1 [K04427; EC 2.7.11.25]
MAPK9 (106969894): mitogen-activated protein kinase 9 isoform X1 [K04440; EC 2.7.11.24]
MAPK10 (106970668): mitogen-activated protein kinase 10 isoform X3 [K04440; EC 2.7.11.24]
MAPK8 (106989581): mitogen-activated protein kinase 8 isoform X1 [K04440; EC 2.7.11.24]
MAPK14 (106972759): mitogen-activated protein kinase 14 isoform X1 [K04441; EC 2.7.11.24]
MAPK13 (106972806): mitogen-activated protein kinase 13 isoform X1 [K04441; EC 2.7.11.24]
MAPK12 (106987636): mitogen-activated protein kinase 12 isoform X1 [K04441; EC 2.7.11.24]
MAPK11 (106987637): mitogen-activated protein kinase 11 isoform X1 [K04441; EC 2.7.11.24]
JUN (106974986): transcription factor AP-1 [K04448]
CHUK (106966935): inhibitor of nuclear factor kappa-B kinase subunit alpha isoform X1 [K04467; EC 2.7.11.10]
RHOA (106979239): transforming protein RhoA [K04513]
ROCK1 (106970030): rho-associated protein kinase 1 isoform X1 [K04514; EC 2.7.11.39]
IL1B (106976013): interleukin 1 beta [K04519]
GNA13 (106975340): guanine nucleotide-binding protein subunit alpha-13 isoform X1 [K04639]
TNFSF10 (106990055): tumor necrosis factor ligand superfamily member 10 [K04721]
106982854: tumor necrosis factor receptor superfamily member 10A/B [K04722]
MYD88 (106966692): myeloid differentiation primary response protein MyD88 [K04729]
IRAK1 (113597389): interleukin-1 receptor-associated kinase 1 isoform X1 [K04730; EC 2.7.11.1]
IRAK4 (106978292): interleukin-1 receptor-associated kinase 4 isoform X1 [K04733; EC 2.7.11.1]
NFKBIA (106965509): NF-kappa-B inhibitor alpha [K04734]
RELA (106971136): transcription factor p65 [K04735]
TIRAP (106974926): toll-interleukin 1 receptor (TIR) domain-containing adaptor protein [K05403]
IL6 (106982277): interleukin 6 [K05405]
IL18 (106986372): interleukin 18 [K05482]
BAIAP2 (113596994): brain-specific angiogenesis inhibitor 1-associated protein 2 isoform X1 [K05627]
ACTB (106984514): actin, cytoplasmic 1 [K05692]
ACTG1 (106987399): actin, cytoplasmic 2 [K05692]
PTPN6 (106965341): tyrosine-protein phosphatase non-receptor type 6 isoform X1 [K05697; EC 3.1.3.48]
TJP1 (106983747): tight junction protein 1 [K05701]
FYN (106968910): tyrosine-protein kinase Fyn isoform X1 [K05703; EC 2.7.10.2]
SRC (106974507): proto-oncogene tyrosine-protein kinase Src isoform X1 [K05704; EC 2.7.10.2]
ITGB1 (106967340): integrin beta-1 isoform X1 [K05719]
PAK3 (106985609): serine/threonine-protein kinase PAK 3 isoform X1 [K05733; EC 2.7.11.1]
WASF2 (106977544): WAS protein family, member 2 [K05748]
CYFIP2 (106967627): cytoplasmic FMR1 interacting protein [K05749]
CYFIP1 (106986804): cytoplasmic FMR1 interacting protein [K05749]
NCKAP1L (106982789): NCK-associated protein 1 [K05750]
NCKAP1 (106988812): NCK-associated protein 1 [K05750]
BRK1 (106972372): chromosome 3 open reading frame 10 [K05752]
WASF1 (106968896): WAS protein family, member 1 [K05753]
ARPC5L (106965354): actin-related protein 2/3 complex subunit 5-like protein [K05754]
ARPC5 (106975926): actin-related protein 2/3 complex subunit 5 [K05754]
ARPC4 (106972364): actin-related protein 2/3 complex subunit 4 [K05755]
ARPC3 (106967537): actin-related protein 2/3 complex subunit 3 [K05756]
106978834: LOW QUALITY PROTEIN: actin-related protein 2/3 complex subunit 3-like [K05756]
ARPC1B (106981184): actin-related protein 2/3 complex subunit 1B [K05757]
ARPC1A (106981214): actin-related protein 2/3 complex subunit 1A [K05757]
ARPC2 (106970059): actin-related protein 2/3 complex subunit 2 [K05758]
WASF3 (106985548): WAS protein family, member 3 [K06083]
CLDN14 (106967003): claudin-14 isoform X2 [K06087]
CLDN1 (106968017): claudin-1 [K06087]
CLDN16 (106968018): LOW QUALITY PROTEIN: claudin-16 [K06087]
CLDN19 (106970161): claudin-19 [K06087]
CLDN7 (106972477): claudin-7 [K06087]
CLDN18 (106976878): claudin-18 [K06087]
CLDN4 (106977516): claudin-4 [K06087]
CLDN9 (106978778): claudin-9 [K06087]
CLDN6 (106978780): claudin-6 isoform X1 [K06087]
106979312: claudin-22-like [K06087]
106979318: putative claudin-24 [K06087]
CLDN25 (106980582): putative claudin-25 [K06087]
CLDN12 (106983349): claudin-12 [K06087]
CLDN5 (106983598): claudin-5 [K06087]
CLDN10 (106984231): claudin-10 isoform X7 [K06087]
CLDN34 (106984568): claudin-34 [K06087]
CLDN2 (106985477): claudin-2 [K06087]
CLDN20 (106986743): claudin-20 [K06087]
CLDN15 (106988107): claudin-15 isoform X1 [K06087]
CLDN17 (106988633): claudin-17 [K06087]
CLDN8 (106988635): claudin-8 [K06087]
CLDN11 (106990072): claudin-11 [K06087]
CLDN3 (113594499): claudin-3 [K06087]
113597708: putative claudin-24 [K06087]
CLDN23 (113604662): claudin-23 [K06087]
OCLN (106977078): occludin [K06088]
HCLS1 (106975420): hematopoietic lineage cell-specific protein [K06106]
CTTN (106982863): src substrate cortactin isoform X1 [K06106]
ABCF2 (106969558): ATP-binding cassette, subfamily F, member 2 [K06185]
ABL1 (106985340): tyrosine-protein kinase ABL1 isoform X1 [K06619; EC 2.7.10.2]
IKBKB (106990012): inhibitor of nuclear factor kappa-B kinase subunit beta isoform X1 [K07209; EC 2.7.11.10]
IKBKG (106988817): inhibitor of nuclear factor kappa-B kinase subunit gamma [K07210]
PTPN11 (106982085): tyrosine-protein phosphatase non-receptor type 11 isoform X1 [K07293; EC 3.1.3.48]
106988776: tyrosine-protein phosphatase non-receptor type 11-like isoform X1 [K07293; EC 3.1.3.48]
NCK1 (106976791): NCK adaptor protein 1 [K07365]
TUBA8 (106968459): tubulin alpha-8 chain [K07374]
TUBA1B (106969282): tubulin alpha-1B chain [K07374]
106969284: tubulin alpha-1A chain [K07374]
106969285: tubulin alpha-1C chain isoform X1 [K07374]
TUBA4A (106970047): tubulin alpha-4A chain [K07374]
106972801: LOW QUALITY PROTEIN: tubulin alpha-8 chain [K07374]
106983635: tubulin alpha-3 chain [K07374]
TUBAL3 (106988132): tubulin alpha chain-like 3 isoform X2 [K07374]
128313779: tubulin alpha-3 chain [K07374]
TUBB (106966617): tubulin beta chain [K07375]
TUBB1 (106969918): tubulin beta-1 chain isoform X1 [K07375]
106973526: tubulin beta-3 chain [K07375]
TUBB4A (106975433): tubulin beta-4A chain [K07375]
TUBB2A (106976143): tubulin beta-2A chain isoform X1 [K07375]
106976166: tubulin beta-2B chain [K07375]
TUBB6 (106981467): tubulin beta-6 chain isoform X1 [K07375]
TUBB4B (106989054): tubulin beta-4B chain [K07375]
ARHGEF12 (106974771): rho guanine nucleotide exchange factor 12 isoform X1 [K07532]
RAB1A (106976239): ras-related protein Rab-1A [K07874]
ARF1 (106985223): ADP-ribosylation factor 1 [K07937]
106988845: ADP-ribosylation factor 2 isoform X1 [K07937]
ARF6 (106989075): ADP-ribosylation factor 6 [K07941]
EZR (106982680): ezrin isoform X1 [K08007]
LPAR5 (106965444): lysophosphatidic acid receptor 5 [K08390]
106973875: cytochrome c [K08738]
106982840: cytochrome c [K08738]
106986613: cytochrome c [K08738]
128316364: cytochrome c [K08738]
CXCL8 (106982166): interleukin 8 [K10030]
TLR4 (106977278): toll-like receptor 4 isoform X1 [K10160]
TLR5 (106989362): toll-like receptor 5 [K10168]
MYH11 (106970470): myosin-11 isoform X2 [K10352]
MYH10 (106972518): myosin-10 isoform X1 [K10352]
MYH9 (106981034): myosin-9 [K10352]
MYH14 (106983127): myosin-14 isoform X2 [K10352]
MYO1G (106968228): unconventional myosin-Ig isoform X1 [K10356]
MYO1F (106970772): unconventional myosin-If isoform X1 [K10356]
MYO1E (106973792): unconventional myosin-Ie [K10356]
MYO1A (106975849): unconventional myosin-Ia [K10356]
MYO1H (106979684): unconventional myosin-Ih isoform X4 [K10356]
MYO1B (106979731): unconventional myosin-Ib isoform X1 [K10356]
MYO1C (106983199): unconventional myosin-Ic isoform X1 [K10356]
MYO1D (106985260): unconventional myosin-Id isoform X3 [K10356]
MYO5C (106967265): unconventional myosin-Vc isoform X1 [K10357]
MYO5A (106967266): unconventional myosin-Va isoform X4 [K10357]
MYO5B (106974942): unconventional myosin-Vb [K10357]
MYO6 (106969792): unconventional myosin-VI isoform X1 [K10358]
NUCLEOLIN (106980991): nucleolin [K11294]
ARHGEF1 (106987699): rho guanine nucleotide exchange factor 1 isoform X2 [K12330]
ARHGEF11 (106988851): rho guanine nucleotide exchange factor 11 isoform X1 [K12331]
MYO10 (106971957): myosin X [K12559]
ARHGEF2 (106981513): rho guanine nucleotide exchange factor 2 isoform X2 [K12791]
TAB3 (106983512): TAK1-binding protein 3 [K12793]
106979088: apoptosis-associated speck-like protein containing a CARD [K12799]
NLRP3 (106966765): NACHT, LRR and PYD domains-containing protein 3 [K12800]
NAIP (106977080): baculoviral IAP repeat-containing protein 1 [K12807]
NHERF1 (106987729): sodium/hydrogen exchange regulatory cofactor NHE-RF1 [K13365]
SEC24C (106970979): protein transport protein Sec24C isoform X1 [K14007]
SEC24B (106983654): protein transport protein Sec24B isoform X1 [K14007]
SEC24D (106984319): protein transport protein Sec24D isoform X2 [K14007]
SEC24A (106989138): protein transport protein Sec24A isoform X1 [K14007]
BAK1 (106976101): Bcl-2 homologous antagonist/killer [K14021]
ACTR2 (106976227): actin-related protein 2 [K17260]
ROCK2 (106977263): rho-associated protein kinase 2 isoform X1 [K17388; EC 2.7.11.39]
CYTH4 (106981027): cytohesin-4 isoform X2 [K18441]
CYTH1 (106981915): cytohesin-1 isoform X1 [K18441]
CYTH3 (106982607): cytohesin-3 isoform X1 [K18441]
CYTH2 (106986958): cytohesin-2 isoform X1 [K18441]
ACTR3 (106974784): actin-related protein 3 [K18584]
ACTR3B (106984458): actin-related protein 3B isoform X1 [K18584]
WIPF3 (106968690): WAS/WASL-interacting protein family member 3 isoform X1 [K19475]
WIPF2 (106980532): WAS/WASL-interacting protein family member 2 isoform X1 [K19475]
WIPF1 (106988022): WAS/WASL-interacting protein family member 1 [K19475]
NCK2 (106977958): NCK adaptor protein 2 [K19862]
BAIAP2L1 (106981211): brain-specific angiogenesis inhibitor 1-associated protein 2-like protein 1 isoform X1 [K20127]
TMED10 (106974356): transmembrane emp24 domain-containing protein 10 [K20352]
TMBIM6 (106969273): Bax inhibitor 1 [K21889]
NLRP4 (106980942): NACHT, LRR and PYD domains-containing protein 4 [K22265]
WASL (106970607): actin nucleation-promoting factor WASL [K23612]
113595763: neural Wiskott-Aldrich syndrome protein [K23612]
ABI1 (106973560): abl interactor 1 [K23649]

This pathway is Pathogenic Escherichia coli infection - Acinonyx jubatus (cheetah).
KEGG pathway aju05130
Class: Human Diseases > Infectious disease: bacterial

Enteropathogenic E. coli (EPEC) and enterohemorrhagic E. coli (EHEC) are closely related pathogenic strains of Escherichia coli. The hallmark of EPEC/EHEC infections is induction of attaching and effacing (A/E) lesions that damage intestinal epithelial cells. The capacity to form A/E lesions is encoded mainly by the locus of enterocyte effacement (LEE) pathogenicity island. Tir, Map, EspF, EspG are known LEE-encoded effector proteins secreted via the type III secretion system, which is also LEE-encoded, into the host cell. EPEC and EHEC Tir's link the extracellular bacterium to the cell cytoskeleton. Map and EspF are involved in mitochondrion membrane permeabilization. EspG interacts with tubulins and stimulates microtubule destabilization. LEE-encoded adhesin or intimin (Eae) is exported via the general secretory pathway to the periplasm, where it is inserted into the outer membrane. In addition to Tir, two potential host cell-carried intimin receptors, beta1 integrin (ITGB1) and nucleolin (NCL), have so far been identified. The distinguishing feature of EHEC is the elaboration of Shiga-like toxin (Stx). Stx cleaves ribosomal RNA, thereby disrupting protein synthesis and killing the intoxicated epithelial or endothelial cells.
